Aox1
Organism: Mus musculus (translated from human by orthology)
Identifier: G3X8P9

Regulation collected from pathway and interaction resources:
1. Ar (Androgen receptor) regulates transcription of Aox1 [HTRIdb; PMID 20610535]
2. Hif1a (Hypoxia-inducible factor 1-alpha) regulates transcription of Aox1 [HTRIdb; PMID 19828020]
3. Transcription factors without a cited paper, each regulates transcription of Aox1: Stat1 [KEGG, PAZAR, DoRothEA confidence A]
4. Binding partners, no direction known: Aox1 [DIP, HINT; PMID 26322824, 34415167, 37289586]